Hexose metabolism in Chelatococcus composti

Class: Carbohydrate metabolism. Proteins placed by automatic annotation (unreviewed entries).

Member: aldose 1-epimerase (EC 5.1.3.3). Genes: HNQ73_001973 (A0A841KG09)
  alpha-D-glucose = beta-D-glucose [RHEA:10264]
